Terpenoid backbone biosynthesis in unclassified Clostridiales 5 (metagenomic species pangenome msp_0404)
Subsystem of Gut microbiome atlas model msp_0404, a genome-scale metabolic model of unclassified Clostridiales 5 (metagenomic species pangenome msp_0404). It holds 16 reactions.
The model file names no subsystems; reactions are grouped by the subsystem or pathway that their identifiers have in BiGG, VMH, KEGG or MetaCyc, so a group may be only a fragment of its pathway.

reaction | equation | compartment | EC | gene rule | PMID
(R)-Mevalonate:NAD+ oxidoreductase (CoA-acetylating) | 2 NAD + CoA + Mevalonic acid <=> 2 NADH + 2 H+ + HMG-CoA | cytosol | 1.1.1.88 | - | -
ATP:(R)-5-phosphomevalonate phosphotransferase | ATP + 5-phosphomevalonate <=> ADP + 5-diphosphomevalonate | cytosol | 2.7.4.2 | - | -
ATP:(R)-5-diphosphomevalonate carboxy-lyase (dehydrating) | ATP + 5-diphosphomevalonate => ADP + Phosphate + CO2 + Isopentenyldiphosphate | cytosol | 4.1.1.33 | - | -
Isopentenyl-diphosphate delta3-delta2-isomerase | Isopentenyldiphosphate <=> DMAPP | cytosol | 5.3.3.2 | - | -
Dimethylallyl-diphosphate:isopentenyl-diphosphate | Isopentenyldiphosphate + DMAPP => PPi + Geranyldiphosphate | cytosol | 2.5.1.1, 2.5.1.10, 2.5.1.29 | - | -
Geranyl-diphosphate:isopentenyl-diphosphate geranyltrans-transferase | Isopentenyldiphosphate + Geranyldiphosphate => PPi + Farnesyldiphosphate | cytosol | 2.5.1.1, 2.5.1.10, 2.5.1.29 | - | -
trans,trans-Farnesyl-diphosphate:isopentenyl-diphosphate | Isopentenyldiphosphate + Farnesyldiphosphate => PPi + Geranylgeranyl diphosphate | cytosol | 2.5.1.29 | - | -
Hexaprenyl-pyrophosphate-synthase | 3 Isopentenyldiphosphate + Farnesyldiphosphate => 3 PPi + all-trans-Hexaprenyl diphosphate | cytosol | 2.5.1.83 | - | -
di-trans,poly-cis-Decaprenyl-diphosphate:isopentenyl-diphosphate | 7 Isopentenyldiphosphate + trans,trans,cis-Geranylgeranyl diphosphate => 7 PPi + Bactoprenyl diphosphate | cytosol | 2.5.1.31 | - | -
CTP: 2-C-Methyl-D-erythritol 4-phosphate cytidylyltransferase | CTP + 2-C-methyl-D-erythritol4-phosphate <=> PPi + 4--cytidine5-diphospho-2-C-methyl-D-erythritol | cytosol | 2.7.7.60 | - | -
ATP: 4-(Cytidine 5'-diphospho)-2-C-methyl-D-erythritol | ATP + 4--cytidine5-diphospho-2-C-methyl-D-erythritol <=> ADP + 2-phospho-4--cytidine5-diphospho-2-C-methyl-D-erythritol | cytosol | 2.7.1.148 | - | -
2-Phospho-4-(cytidine 5'-diphospho)-2-C-methyl-D-erythritol | CMP + 2-C-methyl-D-erythritol2-4-cyclodiphosphate => 2-phospho-4--cytidine5-diphospho-2-C-methyl-D-erythritol | cytosol | 4.6.1.12 | - | -
1-Deoxy-D-xylulose-5-phosphate isomeroreductase | NADP + 2-C-methyl-D-erythritol4-phosphate <=> NADPH + H+ + 1-deoxy-D-xylulose5-phosphate | cytosol | 1.1.1.267 | - | -
(E)-4-hydroxy-3-methylbut-2-en-1-yl-diphosphate:oxidized ferredoxinoxidoreductase (hydrating) | 2-C-methyl-D-erythritol2-4-cyclodiphosphate + 2 Reducedferredoxin <=> H2O + 1-Hydroxy-2-methyl-2-butenyl 4-diphosphate + 2 Oxidizedferredoxin | cytosol | 1.17.7.1 | - | -
isopentenyl-diphosphate:NAD(P)+ oxidoreductase | NADPH + H+ + 1-Hydroxy-2-methyl-2-butenyl 4-diphosphate => H2O + NADP + Isopentenyldiphosphate | cytosol | 1.17.1.2 | - | -
1-hydroxy-2-methyl-2-(E)-butenyl 4-diphosphate reductase (dmpp) | NADH + H+ + 1-Hydroxy-2-methyl-2-butenyl 4-diphosphate => H2O + NAD + DMAPP | cytosol | 1.17.1.2 | - | -